Organism: Pseudothauera rhizosphaerae. Proteins placed by automatic annotation (unreviewed entries).

Sub-pathway: acetyl-CoA from acetate
Step 1 of 2: acetate kinase (EC 2.7.2.1). Genes: ackA (E6O51_14890, A0A4S4AM40)
  acetate + ATP = acetyl phosphate + ADP [RHEA:11352]

Pathway: acetyl-CoA biosynthesis (metabolic intermediate biosynthesis) in Pseudothauera rhizosphaerae.
